# Nucleotide excision repair - Pectobacterium parvum
KEGG pathway ppav03420
Organism: Pectobacterium parvum (Prokaryotes > Bacteria > Enterobacteria > Pectobacterium)
Derived from the reference map by orthology, which does not show that the pathway is active here.
Class: Genetic Information Processing > Replication and repair

Genes
* mfd (LOZ86_09180): transcription-repair coupling factor [K03723; EC 5.6.2.4]
* uvrA (LOZ86_17685): excinuclease ABC subunit UvrA [K03701]
* uvrB (LOZ86_13900): excinuclease ABC subunit B [K03702]
* uvrC (LOZ86_13950): excinuclease ABC subunit UvrC [K03703]
* LOZ86_11055: UvrD-helicase domain-containing protein [K03657; EC 5.6.2.4]
* uvrD (LOZ86_02430): DNA helicase II [K03657; EC 5.6.2.4]
* polA (LOZ86_00830): DNA polymerase I [K02335; EC 2.7.7.7]
* ligA (LOZ86_04855): NAD-dependent DNA ligase LigA [K01972; EC 6.5.1.2]
* ligB (LOZ86_00930): NAD-dependent DNA ligase LigB [K01972; EC 6.5.1.2]
